EMBL GEMs Mycobacterium arosiense ATCC BAA 1401 DSM 45069: Glycerophospholipid metabolism
Organism: Mycobacterium arosiense ATCC BAA 1401 DSM 45069
91 reactions and 20 genes.
The model file names no subsystems; reactions are grouped by the subsystem or pathway that their identifiers have in BiGG, VMH, KEGG or MetaCyc, so a group may be only a fragment of its pathway.

- 1,2-Diacyl-sn-glycerol (ditetradecanoyl, n-C14:0) + ATP -> ADP + H+ + 1,2-ditetradecanoyl-sn-glycerol 3-phosphate in the cytosol. Diacylglycerol kinase (n-C14:0), encoded by WP_083067361.1.
- CTP + H+ + 1,2-ditetradecanoyl-sn-glycerol 3-phosphate -> CDP-1,2-ditetradecanoylglycerol + Diphosphate in the cytosol. CDP-diacylglycerol synthetase (n-C14:0) (EC 2.7.7.41), encoded by WP_083066667.1.
- CDP-1,2-ditetradecanoylglycerol + L-Serine -> CMP + H+ + Phosphatidylserine (ditetradecanoyl, n-C14:0) in the cytosol. Phosphatidylserine syntase (n-C14:0), no gene assigned.
- H+ + Phosphatidylserine (ditetradecanoyl, n-C14:0) -> CO2 + Phosphatidylethanolamine (ditetradecanoyl, n-C14:0) in the cytosol. Phosphatidylserine decarboxylase (n-C14:0), no gene assigned.
- 1,2-Diacyl-sn-glycerol (dihexadecanoyl, n-C16:0) + ATP -> ADP + H+ + 1,2-dihexadecanoyl-sn-glycerol 3-phosphate in the cytosol. Diacylglycerol kinase (n-C16:0) (EC 2.7.1.107), encoded by WP_083066517.1 or WP_083067361.1.
- CTP + H+ + 1,2-dihexadecanoyl-sn-glycerol 3-phosphate -> CDP-1,2-dihexadecanoylglycerol + Diphosphate in the cytosol. CDP-diacylglycerol synthetase (n-C16:0) (EC 2.7.7.41), encoded by WP_083065137.1 or WP_083066667.1.
- CDP-1,2-dihexadecanoylglycerol + Myo-Inositol -> CMP + H+ + Phosphatidyl 1D myo inositol in the cytosol. CDPPT160, encoded by WP_083066272.1.
- CDP-1,2-dihexadecanoylglycerol + Glycerol 3-phosphate -> CMP + H+ + Phosphatidylglycerophosphate (dihexadecanoyl, n-C16:0) in the cytosol. Phosphatidylglycerol synthase (n-C16:0) (EC 2.7.8.5), encoded by WP_083063890.1 or WP_083065048.1.
- H2O + Phosphatidylglycerophosphate (dihexadecanoyl, n-C16:0) -> Phosphatidylglycerol (dihexadecanoyl, n-C16:0) + Phosphate in the cytosol. Phosphatidylglycerol phosphate phosphatase (n-C16:0) (EC 3.1.3.27), no gene assigned.
- CDP-1,2-dihexadecanoylglycerol + L-Serine -> CMP + H+ + Phosphatidylserine (dihexadecanoyl, n-C16:0) in the cytosol. Phosphatidylserine syntase (n-C16:0) (EC 2.7.8.8), encoded by WP_083066477.1.
- H+ + Phosphatidylserine (dihexadecanoyl, n-C16:0) -> CO2 + Phosphatidylethanolamine (dihexadecanoyl, n-C16:0) in the cytosol. Phosphatidylserine decarboxylase (n-C16:0) (EC 4.1.1.65), encoded by WP_083066476.1.
- 1,2-Diacyl-sn-glycerol (dihexadec-9-enoyl, n-C16:1) + ATP -> ADP + H+ + 1,2-dihexadec-9-enoyl-sn-glycerol 3-phosphate in the cytosol. Diacylglycerol kinase (n-C16:1), encoded by WP_083067361.1.
- CTP + H+ + 1,2-dihexadec-9-enoyl-sn-glycerol 3-phosphate -> CDP-1,2-dihexadec-9-enoylglycerol + Diphosphate in the cytosol. CDP-diacylglycerol synthetase (n-C16:1) (EC 2.7.7.41), encoded by WP_083066667.1.
- CDP-1,2-dihexadec-9-enoylglycerol + L-Serine -> CMP + H+ + Phosphatidylserine (dihexadec-9-enoyl, n-C16:1) in the cytosol. Phosphatidylserine syntase (n-C16:1) (EC 2.7.8.8), no gene assigned.
- H+ + Phosphatidylserine (dihexadec-9-enoyl, n-C16:1) -> CO2 + Phosphatidylethanolamine (dihexadec-9enoyl, n-C16:1) in the cytosol. Phosphatidylserine decarboxylase (n-C16:1) (EC 4.1.1.65), no gene assigned.
- 1,2-Diacyl-sn-glycerol (dioctadecanoyl, n-C18:0) + ATP -> ADP + H+ + 1,2-dioctadecanoyl-sn-glycerol 3-phosphate in the cytosol. Diacylglycerol kinase (n-C18:0), encoded by WP_083067361.1.
- CTP + H+ + 1,2-dioctadecanoyl-sn-glycerol 3-phosphate -> CDP-1,2-dioctadecanoylglycerol + Diphosphate in the cytosol. CDP-diacylglycerol synthetase (n-C18:0) (EC 2.7.7.41), encoded by WP_083066667.1.
- CDP-1,2-dioctadecanoylglycerol + L-Serine -> CMP + H+ + Phosphatidylserine (dioctadecanoyl, n-C18:0) in the cytosol. Phosphatidylserine syntase (n-C18:0) (EC 2.7.8.8), encoded by WP_083066477.1.
- H+ + Phosphatidylserine (dioctadecanoyl, n-C18:0) -> CO2 + Phosphatidylethanolamine (dioctadecanoyl, n-C18:0) in the cytosol. Phosphatidylserine decarboxylase (n-C18:0) (EC 4.1.1.65), encoded by WP_083066476.1.
- 2-dodecanoyl-sn-glycerol 3-phosphate + H2O -> Dodecanoate (n-C12:0) + Glycerol 3-phosphate + 2 H+ in the cytosol. Lysophospholipase L2 (2-acylglycerophosphotidate, n-C12:0) (EC 3.1.1.5), no gene assigned.
- 2-Acyl-sn-glycero-3-phosphoethanolamine (n-C12:0) + ATP + Dodecanoate (n-C12:0) -> AMP + Phosphatidylethanolamine (didodecanoyl, n-C12:0) + Diphosphate in the cytosol. 2-acyl-glycerophospho-ethanolamine acyltransferase (n-C12:0), encoded by WP_083065839.1.
- 2-Acyl-sn-glycero-3-phosphoglycerol (n-C12:0) + ATP + Dodecanoate (n-C12:0) -> AMP + Phosphatidylglycerol (didodecanoyl, n-C12:0) + Diphosphate in the cytosol. 2-acyl-glycerophospho-glycerol acyltransferase (n-C12:0), encoded by WP_083065839.1.
- Dodecanoyl-ACP (n-C12:0ACP) + Glycerol 3-phosphate -> 1-dodecanoyl-sn-glycerol 3-phosphate + Acyl carrier protein in the cytosol. Glycerol-3-phosphate acyltransferase (C12:0) (EC 2.3.1.15), no gene assigned.
- 1-dodecanoyl-sn-glycerol 3-phosphate + Dodecanoyl-ACP (n-C12:0ACP) -> Acyl carrier protein + 1,2-didodecanoyl-sn-glycerol 3-phosphate in the cytosol. 1-tetradecanoyl-sn-glycerol 3-phosphate O-acyltransferase (n-C12:0) (EC 2.3.1.51), encoded by WP_083066514.1.
- CTP + H+ + 1,2-didodecanoyl-sn-glycerol 3-phosphate -> CDP-1,2-didodecanoylglycerol + Diphosphate in the cytosol. CDP-diacylglycerol synthetase (n-C12:0) (EC 2.7.7.41), encoded by WP_083066667.1.
- CDP-1,2-didodecanoylglycerol + H2O -> CMP + 2 H+ + 1,2-didodecanoyl-sn-glycerol 3-phosphate in the cytosol. CDP-Diacylglycerol pyrophostatase (n-C12:0) (EC 3.6.1.26), no gene assigned.
- H2O + 1,2-didodecanoyl-sn-glycerol 3-phosphate -> 1,2-Diacyl-sn-glycerol (didodecanoyl, n-C12:0) + Phosphate in the cytosol. Phosphatidate phosphatase (n-C12:0), no gene assigned.
- 1,2-Diacyl-sn-glycerol (didodecanoyl, n-C12:0) + ATP -> ADP + H+ + 1,2-didodecanoyl-sn-glycerol 3-phosphate in the cytosol. Diacylglycerol kinase (n-C12:0), encoded by WP_083067361.1.
- Glycerol 3-phosphate + Myristoyl-ACP (n-C14:0ACP) -> 1-tetradecanoyl-sn-glycerol 3-phosphate + Acyl carrier protein in the cytosol. Glycerol-3-phosphate acyltransferase (C14:0) (EC 2.3.1.15), no gene assigned.
- 1-tetradecanoyl-sn-glycerol 3-phosphate + Myristoyl-ACP (n-C14:0ACP) -> Acyl carrier protein + 1,2-ditetradecanoyl-sn-glycerol 3-phosphate in the cytosol. 1-tetradecanoyl-sn-glycerol 3-phosphate O-acyltransferase (n-C14:0) (EC 2.3.1.51), encoded by WP_083066514.1.
- Glycerol 3-phosphate + Cis-tetradec-7-enoyl-[acyl-carrier protein] (n-C14:1) -> 1-tetradec-7-enoyl-sn-glycerol 3-phosphate + Acyl carrier protein in the cytosol. Glycerol-3-phosphate acyltransferase (C14:1) (EC 2.3.1.15), no gene assigned.
- 1-tetradec-7-enoyl-sn-glycerol 3-phosphate + Cis-tetradec-7-enoyl-[acyl-carrier protein] (n-C14:1) -> Acyl carrier protein + 1,2-ditetradec-7-enoyl-sn-glycerol 3-phosphate in the cytosol. 1-tetradec-7-enoyl-sn-glycerol 3-phosphate O-acyltransferase (n-C14:1) (EC 2.3.1.51), encoded by WP_083066514.1.
- H2O + 1,2-ditetradec-7-enoyl-sn-glycerol 3-phosphate -> 1,2-Diacyl-sn-glycerol (ditetradec-7-enoyl, n-C14:1) + Phosphate in the cytosol. Phosphatidate phosphatase (n-C14:1), no gene assigned.
- 1,2-Diacyl-sn-glycerol (ditetradec-7-enoyl, n-C14:1) + ATP -> ADP + H+ + 1,2-ditetradec-7-enoyl-sn-glycerol 3-phosphate in the cytosol. Diacylglycerol kinase (n-C14:1), encoded by WP_083067361.1.
- Glycerol 3-phosphate + Palmitoyl-ACP (n-C16:0ACP) -> 1-hexadecanoyl-sn-glycerol 3-phosphate + Acyl carrier protein in the cytosol. Glycerol-3-phosphate acyltransferase (C16:0) (EC 2.3.1.15), encoded by WP_083062855.1.
- 1-hexadecanoyl-sn-glycerol 3-phosphate + Palmitoyl-ACP (n-C16:0ACP) -> Acyl carrier protein + 1,2-dihexadecanoyl-sn-glycerol 3-phosphate in the cytosol. 1-hexadecanoyl-sn-glycerol 3-phosphate O-acyltransferase (n-C16:0) (EC 2.3.1.51), encoded by WP_083066514.1 or WP_083066732.1 or WP_083066927.1.
- Glycerol 3-phosphate + Cis-hexadec-9-enoyl-[acyl-carrier protein] (n-C16:1) -> 1-hexadec-9-enoyl-sn-glycerol 3-phosphate + Acyl carrier protein in the cytosol. Glycerol-3-phosphate acyltransferase (C16:1) (EC 2.3.1.15), no gene assigned.
- 1-hexadec-9-enoyl-sn-glycerol 3-phosphate + Cis-hexadec-9-enoyl-[acyl-carrier protein] (n-C16:1) -> Acyl carrier protein + 1,2-dihexadec-9-enoyl-sn-glycerol 3-phosphate in the cytosol. 1-hexadec-7-enoyl-sn-glycerol 3-phosphate O-acyltransferase (n-C16:1) (EC 2.3.1.51), encoded by WP_083066514.1 or WP_083066927.1.
- Glycerol 3-phosphate + Octadecanoyl-ACP (n-C18:0ACP) -> 1-octadecanoyl-sn-glycerol 3-phosphate + Acyl carrier protein in the cytosol. Glycerol-3-phosphate acyltransferase (C18:0) (EC 2.3.1.15), no gene assigned.
- 1-octadecanoyl-sn-glycerol 3-phosphate + Octadecanoyl-ACP (n-C18:0ACP) -> Acyl carrier protein + 1,2-dioctadecanoyl-sn-glycerol 3-phosphate in the cytosol. 1-octadecanoyl-sn-glycerol 3-phosphate O-acyltransferase (n-C18:0) (EC 2.3.1.51), encoded by WP_083066514.1 or WP_083066927.1.
- Glycerol 3-phosphate + Cis-octadec-11-enoyl-[acyl-carrier protein] (n-C18:1) -> 1-octadec-11-enoyl-sn-glycerol 3-phosphate + Acyl carrier protein in the cytosol. Glycerol-3-phosphate acyltransferase (C18:1) (EC 2.3.1.15), no gene assigned.
- 1-octadec-11-enoyl-sn-glycerol 3-phosphate + Cis-octadec-11-enoyl-[acyl-carrier protein] (n-C18:1) -> Acyl carrier protein + 1,2-dioctadec-11-enoyl-sn-glycerol 3-phosphate in the cytosol. 1-octadec-7-enoyl-sn-glycerol 3-phosphate O-acyltransferase (n-C18:1) (EC 2.3.1.51), encoded by WP_083066514.1 or WP_083066927.1.
- CTP + H+ + 1,2-dioctadec-11-enoyl-sn-glycerol 3-phosphate -> CDP-1,2-dioctadec-11-enoylglycerol + Diphosphate in the cytosol. CDP-diacylglycerol synthetase (n-C18:1) (EC 2.7.7.41), encoded by WP_083066667.1.
- CDP-1,2-dioctadec-11-enoylglycerol + H2O -> CMP + 2 H+ + 1,2-dioctadec-11-enoyl-sn-glycerol 3-phosphate in the cytosol. CDP-Diacylglycerol pyrophostatase (n-C18:1) (EC 3.6.1.26), no gene assigned.
- H2O + 1,2-dioctadec-11-enoyl-sn-glycerol 3-phosphate -> 1,2-Diacyl-sn-glycerol (dioctadec-11-enoyl, n-C18:1) + Phosphate in the cytosol. Phosphatidate phosphatase (n-C18:1), no gene assigned.
- 1,2-Diacyl-sn-glycerol (dioctadec-11-enoyl, n-C18:1) + ATP -> ADP + H+ + 1,2-dioctadec-11-enoyl-sn-glycerol 3-phosphate in the cytosol. Diacylglycerol kinase (n-C18:1), encoded by WP_083067361.1.
- Glycerol 3-phosphate + Nicotinamide adenine dinucleotide <-> Dihydroxyacetone phosphate + H+ + Nicotinamide adenine dinucleotide - reduced in the cytosol. Glycerol-3-phosphate dehydrogenase (NAD) (EC 1.1.1.94), encoded by WP_083063393.1 or WP_083065423.1 or WP_083067059.1 or WP_083067335.1.
- 2-tetradec-7-enoyl-sn-glycerol 3-phosphate + H2O -> Glycerol 3-phosphate + 2 H+ + Tetradecenoate (n-C14:1) in the cytosol. Lysophospholipase L2 (2-acylglycerophosphotidate, n-C14:1) (EC 3.1.1.5), no gene assigned.
- 2-Acyl-sn-glycero-3-phosphoethanolamine (n-C14:1) + ATP + Tetradecenoate (n-C14:1) -> AMP + Phosphatidylethanolamine (ditetradec-7-enoyl, n-C14:1) + Diphosphate in the cytosol. 2-acyl-glycerophospho-ethanolamine acyltransferase (n-C14:1), encoded by WP_083065839.1.
- 2-Acyl-sn-glycero-3-phosphoglycerol (n-C14:1) + ATP + Tetradecenoate (n-C14:1) -> AMP + Phosphatidylglycerol (ditetradec-7-enoyl, n-C14:1) + Diphosphate in the cytosol. 2-acyl-glycerophospho-glycerol acyltransferase (n-C14:1), encoded by WP_083065839.1.
- 2-octadec-11-enoyl-sn-glycerol 3-phosphate + H2O -> Glycerol 3-phosphate + 2 H+ + Octadecenoate (n-C18:1) in the cytosol. Lysophospholipase L2 (2-acylglycerophosphotidate, n-C18:1), no gene assigned.
- 2-Acyl-sn-glycero-3-phosphoethanolamine (n-C18:1) + ATP + Octadecenoate (n-C18:1) -> AMP + Phosphatidylethanolamine (dioctadec-11-enoyl, n-C18:1) + Diphosphate in the cytosol. 2-acyl-glycerophospho-ethanolamine acyltransferase (n-C18:1), encoded by WP_083065839.1.
- 2-Acyl-sn-glycero-3-phosphoglycerol (n-C18:1) + ATP + Octadecenoate (n-C18:1) -> AMP + Phosphatidylglycerol (dioctadec-11-enoyl, n-C18:1) + Diphosphate in the cytosol. 2-acyl-glycerophospho-glycerol acyltransferase (n-C18:1), encoded by WP_083065839.1.
- 2-Acyl-sn-glycero-3-phosphoethanolamine (n-C14:0) + H2O -> Sn-Glycero-3-phosphoethanolamine + H+ + Tetradecanoate (n-C14:0) in the cytosol. Lysophospholipase L2 (2-acylglycerophosphoethanolamine, n-C14:0), no gene assigned.
- Sn-Glycero-3-phosphoethanolamine + H2O -> Ethanolamine + Glycerol 3-phosphate + H+ in the cytosol. Glycerophosphodiester phosphodiesterase (Glycerophosphoethanolamine) (EC 3.1.4.46), encoded by WP_083063170.1.
- 2-Acyl-sn-glycero-3-phosphoglycerol (n-C14:0) + ATP + Tetradecanoate (n-C14:0) -> AMP + Phosphatidylglycerol (ditetradecanoyl, n-C14:0) + Diphosphate in the cytosol. 2-acyl-glycerophospho-glycerol acyltransferase (n-C14:0), encoded by WP_083065839.1.
- 2-Acyl-sn-glycero-3-phosphoethanolamine (n-C16:0) + H2O -> Sn-Glycero-3-phosphoethanolamine + H+ + Hexadecanoate (n-C16:0) in the cytosol. Lysophospholipase L2 (2-acylglycerophosphoethanolamine, n-C16:0) (EC 3.1.1.5), encoded by WP_083066217.1.
- 2-Acyl-sn-glycero-3-phosphoethanolamine (n-C16:0) + ATP + Hexadecanoate (n-C16:0) -> AMP + Phosphatidylethanolamine (dihexadecanoyl, n-C16:0) + Diphosphate in the cytosol. 2-acyl-glycerophospho-ethanolamine acyltransferase (n-C16:0) (EC 2.3.1.40), encoded by WP_083065839.1.
- 2-Acyl-sn-glycero-3-phosphoethanolamine (n-C16:1) + H2O -> Sn-Glycero-3-phosphoethanolamine + H+ + Hexadecenoate (n-C16:1) in the cytosol. Lysophospholipase L2 (2-acylglycerophosphoethanolamine, n-C16:1), no gene assigned.
- 2-Acyl-sn-glycero-3-phosphoglycerol (n-C16:1) + ATP + Hexadecenoate (n-C16:1) -> AMP + Phosphatidylglycerol (dihexadec-9-enoyl, n-C16:1) + Diphosphate in the cytosol. 2-acyl-glycerophospho-glycerol acyltransferase (n-C16:1), encoded by WP_083065839.1.
- 2-Acyl-sn-glycero-3-phosphoethanolamine (n-C18:0) + H2O -> Sn-Glycero-3-phosphoethanolamine + H+ + Octadecanoate (n-C18:0) in the cytosol. Lysophospholipase L2 (2-acylglycerophosphoethanolamine, n-C18:0) (EC 3.1.1.5), encoded by WP_083066217.1.
- 2-Acyl-sn-glycero-3-phosphoethanolamine (n-C18:0) + ATP + Octadecanoate (n-C18:0) -> AMP + Phosphatidylethanolamine (dioctadecanoyl, n-C18:0) + Diphosphate in the cytosol. 2-acyl-glycerophospho-ethanolamine acyltransferase (n-C18:0) (EC 2.3.1.40), encoded by WP_083065839.1.
- 2-Acyl-sn-glycero-3-phosphoglycerol (n-C18:0) + ATP + Octadecanoate (n-C18:0) -> AMP + Phosphatidylglycerol (dioctadecanoyl, n-C18:0) + Diphosphate in the cytosol. 2-acyl-glycerophospho-glycerol acyltransferase (n-C18:0), encoded by WP_083065839.1.
- H2O + 1,2-ditetradecanoyl-sn-glycerol 3-phosphate -> 1,2-Diacyl-sn-glycerol (ditetradecanoyl, n-C14:0) + Phosphate in the periplasm. Phosphatidate phosphatase (periplasmic, n-C14:0), no gene assigned.
- H2O + 1,2-dihexadec-9-enoyl-sn-glycerol 3-phosphate -> 1,2-Diacyl-sn-glycerol (dihexadec-9-enoyl, n-C16:1) + Phosphate in the periplasm. Phosphatidate phosphatase (periplasmic, n-C16:1), no gene assigned.
- H2O + 1,2-dioctadecanoyl-sn-glycerol 3-phosphate -> 1,2-Diacyl-sn-glycerol (dioctadecanoyl, n-C18:0) + Phosphate in the periplasm. Phosphatidate phosphatase (periplasmic, n-C18:0), no gene assigned.
- H2O + 1,2-didodecanoyl-sn-glycerol 3-phosphate -> 2-dodecanoyl-sn-glycerol 3-phosphate + Dodecanoate (n-C12:0) in the periplasm. Phospholipase A1 (phosphatidate, n-C12:0) (periplasm) (EC 3.1.1.32), no gene assigned.
- H2O + 1,2-ditetradec-7-enoyl-sn-glycerol 3-phosphate -> 2-tetradec-7-enoyl-sn-glycerol 3-phosphate + Tetradecenoate (n-C14:1) in the periplasm. Phospholipase A1 (phosphatidate, n-C14:1) (periplasm) (EC 3.1.1.32), no gene assigned.
- H2O + 1,2-dioctadec-11-enoyl-sn-glycerol 3-phosphate -> 2-octadec-11-enoyl-sn-glycerol 3-phosphate + Octadecenoate (n-C18:1) in the periplasm. Phospholipase A1 (phosphatidate, n-C18:1) (periplasm), no gene assigned.
- H2O + Phosphatidylethanolamine (didodecanoyl, n-C12:0) -> 2-Acyl-sn-glycero-3-phosphoethanolamine (n-C12:0) + Dodecanoate (n-C12:0) + H+ in the periplasm. Phospholipase A1 (phosphatidylethanolamine, n-C12:0) (periplasm), no gene assigned.
- H2O + Phosphatidylethanolamine (ditetradecanoyl, n-C14:0) -> 2-Acyl-sn-glycero-3-phosphoethanolamine (n-C14:0) + H+ + Tetradecanoate (n-C14:0) in the periplasm. Phospholipase A1 (phosphatidylethanolamine, n-C14:0) (periplasm), no gene assigned.
- H2O + Phosphatidylethanolamine (ditetradec-7-enoyl, n-C14:1) -> 2-Acyl-sn-glycero-3-phosphoethanolamine (n-C14:1) + H+ + Tetradecenoate (n-C14:1) in the periplasm. Phospholipase A1 (phosphatidylethanolamine, n-C14:1) (periplasm), no gene assigned.
- H2O + Phosphatidylethanolamine (dihexadecanoyl, n-C16:0) -> 2-Acyl-sn-glycero-3-phosphoethanolamine (n-C16:0) + H+ + Hexadecanoate (n-C16:0) in the periplasm. Phospholipase A1 (phosphatidylethanolamine, n-C16:0) (periplasm) (EC 3.1.1.32), no gene assigned.
- H2O + Phosphatidylethanolamine (dihexadec-9enoyl, n-C16:1) -> 2-Acyl-sn-glycero-3-phosphoethanolamine (n-C16:1) + H+ + Hexadecenoate (n-C16:1) in the periplasm. Phospholipase A1 (phosphatidylethanolamine, n-C16:1) (periplasm), no gene assigned.
- H2O + Phosphatidylethanolamine (dioctadecanoyl, n-C18:0) -> 2-Acyl-sn-glycero-3-phosphoethanolamine (n-C18:0) + H+ + Octadecanoate (n-C18:0) in the periplasm. Phospholipase A1 (phosphatidylethanolamine, n-C18:0) (periplasm) (EC 3.1.1.32), no gene assigned.
- H2O + Phosphatidylethanolamine (dioctadec-11-enoyl, n-C18:1) -> 2-Acyl-sn-glycero-3-phosphoethanolamine (n-C18:1) + H+ + Octadecenoate (n-C18:1) in the periplasm. Phospholipase A1 (phosphatidylethanolamine, n-C18:1) (periplasm), no gene assigned.
- H2O + Phosphatidylglycerol (didodecanoyl, n-C12:0) -> 2-Acyl-sn-glycero-3-phosphoglycerol (n-C12:0) + Dodecanoate (n-C12:0) + H+ in the periplasm. Phospholipase A1 (phosphatidylglycerol, n-C12:0) (periplasm), no gene assigned.
- H2O + Phosphatidylglycerol (ditetradecanoyl, n-C14:0) -> 2-Acyl-sn-glycero-3-phosphoglycerol (n-C14:0) + H+ + Tetradecanoate (n-C14:0) in the periplasm. Phospholipase A1 (phosphatidylglycerol, n-C14:0) (periplasm), no gene assigned.
- H2O + Phosphatidylglycerol (ditetradec-7-enoyl, n-C14:1) -> 2-Acyl-sn-glycero-3-phosphoglycerol (n-C14:1) + H+ + Tetradecenoate (n-C14:1) in the periplasm. Phospholipase A1 (phosphatidylglycerol, n-C14:1) (periplasm), no gene assigned.
- H2O + Phosphatidylglycerol (dihexadec-9-enoyl, n-C16:1) -> 2-Acyl-sn-glycero-3-phosphoglycerol (n-C16:1) + H+ + Hexadecenoate (n-C16:1) in the periplasm. Phospholipase A1 (phosphatidylglycerol, n-C16:1) (periplasm), no gene assigned.
- H2O + Phosphatidylglycerol (dioctadecanoyl, n-C18:0) -> 2-Acyl-sn-glycero-3-phosphoglycerol (n-C18:0) + H+ + Octadecanoate (n-C18:0) in the periplasm. Phospholipase A1 (phosphatidylglycerol, n-C18:0) (periplasm), no gene assigned.
- H2O + Phosphatidylglycerol (dioctadec-11-enoyl, n-C18:1) -> 2-Acyl-sn-glycero-3-phosphoglycerol (n-C18:1) + H+ + Octadecenoate (n-C18:1) in the periplasm. Phospholipase A1 (phosphatidylglycerol, n-C18:1) (periplasm), no gene assigned.
- H2O + Cdp diacylglycerol (C16:0, C19:0) -> CMP + 2 H+ + 1,2-sn-glycerol 3-phosphate in the cytosol. CDP-Diacylglycerol pyrophostatase (C16:0, C19:0), no gene assigned.
- CTP + H+ + 1,2-sn-glycerol 3-phosphate -> Diphosphate + Cdp diacylglycerol (C16:0, C19:0) in the cytosol. CDP-diacylglycerol synthetase (C16:0, C19:0), encoded by WP_083065137.1.
- H2O + Cdp diacylglycerol (C19:0, C19:0) -> CMP + 2 H+ + 1,2-sn-glycerol 3-phosphate in the cytosol. CDAPPA190, no gene assigned.
- CTP + H+ + 1,2-sn-glycerol 3-phosphate -> Diphosphate + Cdp diacylglycerol (C19:0, C19:0) in the cytosol. DASYN190190, encoded by WP_083065137.1.
- Cardiolipin (tetrahexadecanoyl, n-C16:0) + H2O -> H+ + 1,2-dihexadecanoyl-sn-glycerol 3-phosphate + Phosphatidylglycerol (dihexadecanoyl, n-C16:0) in the periplasm. Cardiolipin hydrolase (periplasm, n-C16:0), no gene assigned.
- H2O + 1,2-dihexadecanoyl-sn-glycerol 3-phosphate -> 1,2-Diacyl-sn-glycerol (dihexadecanoyl, n-C16:0) + Phosphate in the periplasm. Phosphatidate phosphatase (periplasmic, n-C16:0) (EC 3.1.3.4), no gene assigned.
- 2 Phosphatidylglycerol (dihexadecanoyl, n-C16:0) <-> Cardiolipin (tetrahexadecanoyl, n-C16:0) + Glycerol in the periplasm. Cardiolipin synthase (periplasmic, n-C16:0), no gene assigned.
- H2O + Phosphatidylglycerol (dihexadecanoyl, n-C16:0) -> 1-Acyl-sn-glycero-3-phosphoglycerol (n-C16:0) + H+ + Hexadecanoate (n-C16:0) in the periplasm. Phospholipase A2 (phosphatidylglycerol, n-C16:0) (periplasm), no gene assigned.
- 1-Acyl-sn-glycero-3-phosphoglycerol (n-C16:0) + H2O -> Glycerophosphoglycerol + H+ + Hexadecanoate (n-C16:0) in the periplasm. Lysophospholipase L1 (2-acylglycerophosphoglycerol, n-C16:0) (periplasm), no gene assigned.